Anther and pollen development

Organism: Brassica napus
Source: Plant Reactome R-BNA-8986768; GO: anther development (GO:0048653)

Inferred computationally, by protein orthology, from the curated rice pathway; names of forms and residue numbers follow that pathway's proteins.

Part of: Reproductive structure development

Steps (the source gives no order):

Step 1: Localization of CP1
Outputs: Homologues of CP1
Location: extracellular region
Where:
  Homologues of CP1 = any of LOC106396387, LOC106349544, LOC106405852, GSBRNA2T00122973001, LOC106422572, LOC106371867, LOC106371587

Step 2: Localization of DEX1
Outputs: Homologues of DEX1
Location: endoplasmic reticulum membrane
Where:
  Homologues of DEX1 = any of GSBRNA2T00018590001, GSBRNA2T00008531001, GSBRNA2T00080657001, GSBRNA2T00064346001, GSBRNA2T00064355001

Participating genes (12): GSBRNA2T00008531001, GSBRNA2T00018590001, GSBRNA2T00064346001, GSBRNA2T00064355001, GSBRNA2T00080657001, GSBRNA2T00122973001, LOC106349544, LOC106371587, LOC106371867, LOC106396387, LOC106405852, LOC106422572